MapMan bin: Phytohormone action > signalling peptides > NCRP (non-cysteine-rich-peptide) category > CLE-TDIF-peptide activity > TDIF-precursor polypeptide
Species: Setaria viridis
Database: MapMan bin assignment (PLAZA 5.0)
Identifier: 11.10.1.9.1
Parent bin: Phytohormone action > signalling peptides > NCRP (non-cysteine-rich-peptide) category > CLE-TDIF-peptide activity

Genes assigned to this bin (2):
- Sevir.1G367300
- Sevir.5G159500
